MapMan bin: Photosynthesis > photophosphorylation > photosystem I > assembly and maintenance > assembly factor (PYG7)
Species: Cenchrus purpureus
Database: MapMan bin assignment (PLAZA 5.0)
Identifier: 1.1.4.3.5
Parent bin: Photosynthesis > photophosphorylation > photosystem I > assembly and maintenance

Genes assigned to this bin (2):
- GWHGAORA007234
- GWHGAORA048598
